Organism: Otolemur garnettii. Proteins placed by automatic annotation (unreviewed entries).

Member: thymidylate synthase (EC 2.1.1.45). Genes: TYMS (H0XYX0)
  dUMP + (6R)-5,10-methylene-5,6,7,8-tetrahydrofolate = 7,8-dihydrofolate + dTMP [RHEA:12104]

Pathway: dTTP biosynthesis (pyrimidine metabolism) in Otolemur garnettii.
